One subsystem of 2742142.6 (emmamglass/ProbioticsAndWomensHealth), a genome-scale metabolic model of Staphylococcus singaporensis: 4 reactions and 8 genes.
The model file names no subsystems; reactions are grouped by the subsystem or pathway that their identifiers have in BiGG, VMH, KEGG or MetaCyc, so a group may be only a fragment of its pathway.
Gene identifiers with a prefix, such as suh:SAMSHR1132_17650, appear to be sequence matches in KEGG and can belong to other species.

reaction | equation | compartment | EC | gene rule | PMID
Chloroacetaldehyde:NAD+ oxidoreductase | 2-Chloroethanal + H2O + NAD <-> Chloroacetic acid + NADH + 2 H+ | cytosol | 1.2.1.-, 1.2.1.3 | suh:SAMSHR1132_17650 or suh:SAMSHR1132_19450 or sau:SA0162 | -
cis-3-Chloro-2-propene-1-ol:NAD+ oxidoreductase | cis-3-Chloro-2-propene-1-ol + NAD <-> NADH + H+ + cis-3-Chloroallyl aldehyde | cytosol | 1.1.1.1 | sauc:CA347_621 or reh:H16_B1699 or suh:SAMSHR1132_01220 or efa:EF0111 | -
rxn06890 | cis-3-Chloroallyl aldehyde + H2O -> cis-3-Chloroacrylic acid + 3 H+ | cytosol | 1.2.1.3 | suh:SAMSHR1132_17650 or suh:SAMSHR1132_19450 or sau:SA0162 | -
Reduced Ferredoxin:Acetylene Oxidoreductase (Atp-Hydrolysing) | Ethyne + H2O + ATP + H+ + Reducedferredoxin <-> Ethylene + ADP + Phosphate + Oxidizedferredoxin | cytosol | 1.18.6.1 | mfs:MFS40622_1279 | -

Genes: suh:SAMSHR1132_17650, suh:SAMSHR1132_19450, sau:SA0162, sauc:CA347_621, reh:H16_B1699, suh:SAMSHR1132_01220, efa:EF0111, mfs:MFS40622_1279

Subsystem: Chloroalkane and chloroalkene degradation